(S)-allantoin degradation in Sneathiella litorea

Class: Nitrogen metabolism. Proteins placed by automatic annotation (unreviewed entries).

Sub-pathway: (S)-ureidoglycolate from allantoate (aminidohydrolase route)
Step 1 of 1: allantoicase (EC 3.5.3.4). Genes: alc (GQE98_11840, A0A6L8W9U5)
  allantoate + H2O = (S)-ureidoglycolate + urea [RHEA:11016]

Not placed at a step:
Member: ureidoglycolate lyase (EC 4.3.2.3). Genes: allA (GQE98_11835, A0A6L8W9X3)
  (S)-ureidoglycolate = urea + glyoxylate [RHEA:11304]
